DUMP biosynthesis in Phoenix dactylifera

Class: Pyrimidine metabolism. Proteins placed by automatic annotation (unreviewed entries).

Sub-pathway: dUMP from dCTP (dUTP route)
Step 2 of 2: dUTP diphosphatase (EC 3.6.1.23). Genes: LOC103702704 (A0A8B7BQU5), LOC103702703 (A0A8B7BR08)
  dUTP + H2O = dUMP + diphosphate + H(+) [RHEA:10248]
